Pathway: Monobactam biosynthesis - Sulfurimonas sediminis
KEGG pathway ssei00261
Organism: Sulfurimonas sediminis (Prokaryotes > Bacteria > Campylobacterota > Sulfurimonas)
The steps and any description are KEGG's general ones. This genome's genes are matched to them by orthology.
Class: Metabolism > Biosynthesis of other secondary metabolites

## Reactions
  L-Aspartate => 4-Phospho-L-aspartate. ATP + L-Aspartate <=> ADP + 4-Phospho-L-aspartate (R00480, EC 2.7.2.4). Catalysed by aspartate kinase: FJR45_09730.
  Sulfate => Adenylyl sulfate. ATP + Sulfate <=> Diphosphate + Adenylyl sulfate (R00529, EC 2.7.7.4). Catalysed by sulfate adenylyltransferase subunit 1: cysN (FJR45_01220), cysN (FJR45_01335); sulfate adenylyltransferase subunit 2: cysD (FJR45_01235), cysD (FJR45_01340); sulfate adenylyltransferase: FJR45_04240.
  Pyruvate + L-Aspartate 4-semialdehyde => (2S,4S)-4-Hydroxy-2,3,4,5-tetrahydrodipicolinate. L-Aspartate 4-semialdehyde + Pyruvate <=> (2S,4S)-4-Hydroxy-2,3,4,5-tetrahydrodipicolinate + H2O (R10147, EC 4.3.3.7). Catalysed by 4-hydroxy-tetrahydrodipicolinate synthase: FJR45_04625.
  (2S,4S)-4-Hydroxy-2,3,4,5-tetrahydrodipicolinate => 2,3,4,5-Tetrahydrodipicolinate. 2,3,4,5-Tetrahydrodipicolinate + NAD+ + H2O <=> (2S,4S)-4-Hydroxy-2,3,4,5-tetrahydrodipicolinate + NADH + H+ (R04198, EC 1.17.1.8). Catalysed by 4-hydroxy-tetrahydrodipicolinate reductase: FJR45_10330.
  (2S,4S)-4-Hydroxy-2,3,4,5-tetrahydrodipicolinate => 2,3,4,5-Tetrahydrodipicolinate. 2,3,4,5-Tetrahydrodipicolinate + NADP+ + H2O <=> (2S,4S)-4-Hydroxy-2,3,4,5-tetrahydrodipicolinate + NADPH + H+ (R04199, EC 1.17.1.8). Catalysed by 4-hydroxy-tetrahydrodipicolinate reductase: FJR45_10330.

## Other genes on the map
  FJR45_03715: aspartate-semialdehyde dehydrogenase [K00133; EC 1.2.1.11]
